MapMan bin: RNA biosynthesis > transcriptional regulation > transcription factor (VOZ)
Species: Utricularia gibba
Database: MapMan bin assignment (PLAZA 5.0)
Identifier: 15.5.34
Parent bin: RNA biosynthesis > transcriptional regulation

Genes assigned to this bin (2):
- unitig_578.g16437
- unitig_8.g4628
